Organism: Halovulum marinum. Proteins placed by automatic annotation (unreviewed entries).

Sub-pathway: betaine aldehyde from choline (cytochrome c reductase route)
Step 1 of 1: choline dehydrogenase (EC 1.1.99.1). Genes: betA (GE300_03750, A0A6L5YYI6)
  choline + A = betaine aldehyde + AH2 [RHEA:17433]

Sub-pathway: betaine from betaine aldehyde
Step 1 of 1: betaine-aldehyde dehydrogenase (EC 1.2.1.8). Genes: betB (GE300_15250, A0A6L5Z4C9)
  betaine aldehyde + NAD(+) + H2O = glycine betaine + NADH + 2 H(+) [RHEA:15305]

Not placed at a step:
Other members. Genes: betI (GE300_03745, A0A6L5YWI0)

Pathway: betaine biosynthesis via choline pathway (amine and polyamine biosynthesis) in Halovulum marinum.
